pAo_NRRL_5589 (panAsp-GEM): Transport, plasma membrane (Amino acids)
Organism: Aspergillus oryzae
22 reactions and 15 genes.

- L-alanine [extracellular] → L-alanine [cytoplasm]. Amino acid permease, encoded by cluster_2633 or cluster_3077 or cluster_6259 or cluster_6387 or cluster_7037.
- L-arginine [extracellular] → L-arginine [cytoplasm]. Amino acid permease, encoded by cluster_2633 or cluster_3077 or cluster_6259 or cluster_7037.
- L-asparagine [extracellular] → L-asparagine [cytoplasm]. Amino acid permease, encoded by cluster_2633 or cluster_3077 or cluster_6259 or cluster_6387 or cluster_7037.
- L-aspartate [extracellular] → L-aspartate [cytoplasm]. Amino acid permease, encoded by cluster_1920 or cluster_2633 or cluster_3077 or cluster_6259 or cluster_6387 or cluster_7037.
- L-cysteine [extracellular] → L-cysteine [cytoplasm]. Amino acid permease, encoded by cluster_2633 or cluster_3077 or cluster_6259 or cluster_7037.
- glycine [extracellular] → glycine [cytoplasm]. Amino acid permease, encoded by cluster_2633 or cluster_3077 or cluster_6259 or cluster_6387 or cluster_7037.
- L-glutamate [extracellular] → L-glutamate [cytoplasm]. Amino acid permease, encoded by cluster_1920 or cluster_2633 or cluster_3077 or cluster_6259 or cluster_6387 or cluster_7037.
- L-glutamine [extracellular] → L-glutamine [cytoplasm]. Amino acid permease, encoded by cluster_2633 or cluster_3077 or cluster_6259 or cluster_6387 or cluster_7037.
- L-histidine [extracellular] → L-histidine [cytoplasm]. Amino acid permease, encoded by cluster_2633 or cluster_3077 or cluster_6259 or cluster_7037.
- L-isoleucine [extracellular] → L-isoleucine [cytoplasm]. Amino acid permease, encoded by cluster_2633 or cluster_3077 or cluster_6259 or cluster_7037.
- L-leucine [extracellular] → L-leucine [cytoplasm]. Amino acid permease, encoded by cluster_2633 or cluster_3077 or cluster_6259 or cluster_7037.
- L-methionine [extracellular] → L-methionine [cytoplasm]. Amino acid permease, encoded by cluster_2633 or cluster_3077 or cluster_6259 or cluster_6458 or cluster_7037.
- L-phenylalanine [extracellular] → L-phenylalanine [cytoplasm]. Amino acid permease, encoded by cluster_2633 or cluster_3077 or cluster_6259 or cluster_7037.
- L-proline [extracellular] → L-proline [cytoplasm]. Amino acid permease, encoded by cluster_1308 or cluster_2633 or cluster_3077 or cluster_6259 or cluster_6820 or cluster_6993 or cluster_7037 or cluster_7151.
- L-tryptophan [extracellular] → L-tryptophan [cytoplasm]. Amino acid permease, encoded by cluster_2633 or cluster_3077 or cluster_6259 or cluster_7037.
- L-tyrosine [extracellular] → L-tyrosine [cytoplasm]. Amino acid permease, encoded by cluster_2633 or cluster_3077 or cluster_6259 or cluster_7037.
- L-valine [extracellular] → L-valine [cytoplasm]. Amino acid permease, encoded by cluster_2633 or cluster_3077 or cluster_6259 or cluster_7037.
- L-serine [extracellular] → L-serine [cytoplasm]. Amino acid permease, encoded by cluster_1920 or cluster_2633 or cluster_3077 or cluster_6259 or cluster_6387 or cluster_7037.
- L-threonine [extracellular] → L-threonine [cytoplasm]. Amino acid permease, encoded by cluster_2633 or cluster_3077 or cluster_6259 or cluster_7037.
- L-lysine [extracellular] → L-lysine [cytoplasm]. Amino acid permease, encoded by cluster_1613 or cluster_2633 or cluster_3077 or cluster_6259 or cluster_7037.
- gamma-aminobutyrate [extracellular] → gamma-aminobutyrate [cytoplasm]. Gaba specific permease, encoded by cluster_1870 or cluster_2940.
- choline [extracellular] → choline [cytoplasm]. Choline transport protein, encoded by cluster_443.

Genes: cluster_2633, cluster_3077, cluster_6259, cluster_6387, cluster_7037, cluster_1920, cluster_6458, cluster_1308, cluster_6820, cluster_6993, cluster_7151, cluster_1613, cluster_1870, cluster_2940, cluster_443